Organism: Ruegeria pomeroyi DSS-3
Source: RPOM246200Cyc 24.0 (computationally predicted pathway/genome database)

Reaction steps:
1. a polycistronic tRNA precursor + H2O => a tRNA precursor with a 5' extension and a long 3' trailer + a polycistronic tRNA precursor (EC 3.1.26.12)
   no enzyme is linked to this step in the database
2. a tRNA precursor with a 5' extension and a long 3' trailer + n H2O => a tRNA precursor with a 5' extension and a short 3' extension + n nucleoside 5'-monophosphate (EC 3.1.13.1)
   enzyme: exoribonuclease, encoded by SPO_RS16870; evidence: computational, PMID 15189570
3. a polycistronic tRNA precursor + H2O => a tRNA precursor with a 5' extension and a short 3' extension + a polycistronic tRNA precursor (EC 3.1.26.12)
   no enzyme is linked to this step in the database
4. a tRNA precursor with a 5' extension and a short 3' extension + H2O => a tRNA precursor with a short 3' extension + a tRNA fragment (EC 3.1.26.5)
   enzyme: ribonuclease P protein component, encoded by SPO_RS02710
   follows step 2
5. a tRNA precursor with a short 3' extension => an uncharged tRNA + n nucleoside 5'-monophosphate (EC 3.1.13.5)
   enzyme: ribonuclease D, encoded by SPO_RS10985
6. a tRNA precursor with a short 3' extension + n phosphate => an uncharged tRNA + n ribonucleoside diphosphate (EC 2.7.7.56)
   enzyme: ribonuclease PH, encoded by SPO_RS00040
   follows step 4
7. a tRNA precursor with a 5' extension and a short 3' extension => a tRNA precursor with a 5' extension + a ribonucleoside 5'-monophosphate (EC 3.1.13.5)
   enzyme: ribonuclease D, encoded by SPO_RS10985
   follows step 3, 2
8. a tRNA precursor with a 5' extension and a short 3' extension + n phosphate => a tRNA precursor with a 5' extension + a ribonucleoside diphosphate (EC 2.7.7.56)
   enzyme: ribonuclease PH, encoded by SPO_RS00040
   follows step 3, 2
9. a tRNA precursor with a 5' extension and a long 3' trailer + H2O => a tRNA precursor with a 5' extension + a ribonucleoside 5'-monophosphate (EC 3.1.13.1)
   no enzyme is linked to this step in the database
   follows step 1
10. a tRNA precursor with a 5' extension + H2O => an uncharged tRNA + a tRNA fragment (EC 3.1.26.5)
   enzyme: ribonuclease P protein component, encoded by SPO_RS02710
   follows step 7, 8

Genes (4): SPO_RS16870, SPO_RS02710, SPO_RS10985, SPO_RS00040

The pathway described above is: tRNA processing

Identifier: PWY0-1479
Pathway class: Nucleic Acid Processing
Evidence: computational
